Organism: Belnapia rosea. Proteins placed by automatic annotation (unreviewed entries).

Sub-pathway: 5-aminolevulinate from glycine
Step 1 of 1: 5-aminolevulinate synthase (EC 2.3.1.37). Genes: SAMN04487779_100672 (A0A1G6TH53), SAMN04487779_101434 (A0A1G6YEK8)
  succinyl-CoA + glycine + H(+) = 5-aminolevulinate + CO2 + CoA [RHEA:12921]

Sub-pathway: coproporphyrinogen-III from 5-aminolevulinate
Step 1 of 4: porphobilinogen synthase (EC 4.2.1.24). Genes: SAMN04487779_1001861 (A0A1G6LDZ7)
  2 5-aminolevulinate = porphobilinogen + 2 H2O + H(+) [RHEA:24064]
Step 2 of 4: hydroxymethylbilane synthase (EC 2.5.1.61). Genes: hemC (SAMN04487779_101062, A0A1G6W6H2), hemC (SAMN04487779_101415, A0A1G6YD87)
  4 porphobilinogen + H2O = hydroxymethylbilane + 4 NH4(+) [RHEA:13185]
Step 4 of 4: uroporphyrinogen decarboxylase (EC 4.1.1.37). Genes: hemE (SAMN04487779_100322, A0A1G6QGJ3)
  uroporphyrinogen III + 4 H(+) = coproporphyrinogen III + 4 CO2 [RHEA:19865]

Sub-pathway: protoporphyrinogen-IX from coproporphyrinogen-III (AdoMet route)
Step 1 of 1: coproporphyrinogen dehydrogenase (EC 1.3.98.3). Genes: SAMN04487779_10192 (A0A1G7A8U6)
  coproporphyrinogen III + 2 S-adenosyl-L-methionine = protoporphyrinogen IX + 2 5'-deoxyadenosine + 2 L-methionine + 2 CO2 [RHEA:15425]

Sub-pathway: protoporphyrinogen-IX from coproporphyrinogen-III (O2 route)
Step 1 of 1: coproporphyrinogen oxidase (EC 1.3.3.3). Genes: hemF (SAMN04487779_1002276, A0A1G6P672)
  coproporphyrinogen III + O2 + 2 H(+) = protoporphyrinogen IX + 2 CO2 + 2 H2O [RHEA:18257]

Sub-pathway: protoporphyrin-IX from protoporphyrinogen-IX
Step 1 of 1. Genes: SAMN04487779_100326 (A0A1G6QFK2), SAMN04487779_1006175 (A0A1G6TS42)
  protoporphyrinogen IX + 3 A = protoporphyrin IX + 3 AH2 [RHEA:62000]

Pathway: protoporphyrin-IX biosynthesis (porphyrin-containing compound metabolism) in Belnapia rosea.
